Organism: Thioploca ingrica, genome GCA_000828835.1 (Gammaproteobacteria); 2 of 4 orthologous groups of one pathway present.

- FhaC, Two-partner (type Vb) secretion system  protein, HlyB/FhaC/ShlB/HecB family (COG2831): THII_0071 (BAP54368.1, 586 aa)
- TamB, Autotransporter translocation and assembly protein TamB (COG2911): THII_0821 (BAP55118.1, 1827 aa)
Not found in this genome: Hia (COG5295), EstA (COG5571)

Pathway or system: Type V secretion system.
